# PTPN4
Organism: Homo sapiens
Evidence: text mining, prediction, high-throughput screens or automatic expansion of pathway diagrams; not curated as such by hand
Identifier: P29074
Protein name: Tyrosine-protein phosphatase non-receptor type 4

Text-mined or predicted regulation:
Transcription factors without a cited paper, each regulates transcription of PTPN4: BRCA1, ZBTB33 [ENCODE-proximal]; CEBPA, CTCF, E2F1, E2F4, EGR1, ESR1, ETS1, FOXP1, GATA2, GATA3, HNF4A, MITF, SPI1, STAT1, TFAP2C [PAZAR, DoRothEA confidence D]; CEBPB, EP300, HDAC2, JUND [ENCODE-distal]; FOS [PAZAR, ReMap, DoRothEA confidence B]; FOSL1, GTF2B, HMBOX1, IRF2, KMT2A, MAFF, MAFG, MAFK, MEIS2, NR5A2, OTX2, SETDB1, SNAI2 [ReMap, DoRothEA confidence D]; FOXA1 [ENCODE-distal, PAZAR, ReMap, DoRothEA confidence B]; FOXA2 [ENCODE-distal, ReMap, DoRothEA confidence D]; SP4 [ARACNe-GTEx, ReMap, DoRothEA confidence C]; STAT5B [HOCOMOCO, ReMap, DoRothEA confidence C]